Isopentenyl diphosphate biosynthesis via DXP pathway in Komagataeibacter xylinus

Class: Isoprenoid biosynthesis. Proteins placed by automatic annotation (unreviewed entries).

Sub-pathway: isopentenyl diphosphate from 1-deoxy-D-xylulose 5-phosphate
Step 1 of 6: 1-deoxy-D-xylulose-5-phosphate reductoisomerase (EC 1.1.1.267). Genes: dxr (CFR75_01855, A0A318PXF8)
  2-C-methyl-D-erythritol 4-phosphate + NADP(+) = 1-deoxy-D-xylulose 5-phosphate + NADPH + H(+) [RHEA:13717]
Step 3 of 6: 4-(cytidine 5'-diphospho)-2-C-methyl-D-erythritol kinase (EC 2.7.1.148). Genes: ispE (CFR75_06995, A0A318PJU7)
  4-CDP-2-C-methyl-D-erythritol + ATP = 4-CDP-2-C-methyl-D-erythritol 2-phosphate + ADP + H(+) [RHEA:18437]
Step 4 of 6: 2-C-methyl-D-erythritol 2,4-cyclodiphosphate synthase (EC 4.6.1.12); 2-C-methyl-D-erythritol 4-phosphate cytidylyltransferase (EC 2.7.7.60). Genes: ispDF (CFR75_13885, A0A318PIE5)
  4-CDP-2-C-methyl-D-erythritol 2-phosphate = 2-C-methyl-D-erythritol 2,4-cyclic diphosphate + CMP [RHEA:23864]
  2-C-methyl-D-erythritol 4-phosphate + CTP + H(+) = 4-CDP-2-C-methyl-D-erythritol + diphosphate [RHEA:13429]
Step 5 of 6: (E)-4-hydroxy-3-methylbut-2-enyl-diphosphate synthase (flavodoxin) (EC 1.17.7.3). Genes: ispG (CFR75_03315, A0A318PKJ0)
  (2E)-4-hydroxy-3-methylbut-2-enyl diphosphate + oxidized [flavodoxin] + H2O + 2 H(+) = 2-C-methyl-D-erythritol 2,4-cyclic diphosphate + reduced [flavodoxin] [RHEA:43604]
Step 6 of 6: 4-hydroxy-3-methylbut-2-enyl diphosphate reductase (EC 1.17.7.4). Genes: ispH (CFR75_01095, A0A318PM23)
  dimethylallyl diphosphate + 2 oxidized [2Fe-2S]-[ferredoxin] + H2O = (2E)-4-hydroxy-3-methylbut-2-enyl diphosphate + 2 reduced [2Fe-2S]-[ferredoxin] + 2 H(+) [RHEA:24825]
  isopentenyl diphosphate + 2 oxidized [2Fe-2S]-[ferredoxin] + H2O = (2E)-4-hydroxy-3-methylbut-2-enyl diphosphate + 2 reduced [2Fe-2S]-[ferredoxin] + 2 H(+) [RHEA:24488]
